Inositol phosphate metabolism in unclassified Bacteroidales [Alistipes] sp. CAG:514 (metagenomic species pangenome msp_0304)
Subsystem of Gut microbiome atlas model msp_0304, a genome-scale metabolic model of unclassified Bacteroidales [Alistipes] sp. CAG:514 (metagenomic species pangenome msp_0304). It holds 4 reactions.
The model file names no subsystems; reactions are grouped by the subsystem or pathway that their identifiers have in BiGG, VMH, KEGG or MetaCyc, so a group may be only a fragment of its pathway.

reaction | equation | compartment | EC | gene rule | PMID
myo-Inositol 1-phosphate phosphahydrolase | H2O + Inositol 1-phosphate → Phosphate + H+ + L-Inositol | cytosol | 3.1.3.25 | - | -
myo-Inositol 4-phosphate phosphahydrolase | H2O + Inositol 4-phosphate → Phosphate + H+ + L-Inositol | cytosol | 3.1.3.25 | - | -
2,4,6/3,5-Pentahydroxycyclohexanone hydro-lyase | 2-Inosose → H2O + DKDI | cytosol | 4.2.1.44 | - | -
ATP:1-Phosphatidyl-1D-myo-inositol 4-phosphotransferase | ATP + 1-Phosphatidyl-myo-inositol → ADP + Phosphatidylinositol 4-phosphate | cytosol | 2.7.1.67 | - | -